L-kynurenine degradation in Lachnellula subtilissima

Class: Amino-acid degradation. Proteins placed by automatic annotation (unreviewed entries).

Sub-pathway: L-alanine and anthranilate from L-kynurenine
Step 1 of 1: kynureninase (EC 3.7.1.3). Genes: kyn-2 (LSUB1_G007126, A0A8H8RDU5), bna5 (LSUB1_G005334, A0A8H8U7P3)
  L-kynurenine + H2O = anthranilate + L-alanine + H(+) [RHEA:16813]
  3-hydroxy-L-kynurenine + H2O = 3-hydroxyanthranilate + L-alanine + H(+) [RHEA:25143]
